# Pantothenate and CoA biosynthesis - Pseudobdellovibrio exovorus
KEGG pathway bex00770
Organism: Pseudobdellovibrio exovorus (Prokaryotes > Bacteria > Bdellovibrionota > Pseudobdellovibrio)
Projected from a reference pathway through KEGG orthologs, so not all of it need apply to this organism.
Only part of this genome's gene assignments is listed here.
Class: Metabolism > Metabolism of cofactors and vitamins

Coenzyme A biosynthesis, pantothenate => CoA (module M00120, complete in this genome)
(1) Pantothenate => D-4'-Phosphopantothenate. ATP + Pantothenate <=> ADP + D-4'-Phosphopantothenate (R03018, EC 2.7.1.33). Catalysed by type III pantothenate kinase: A11Q_2264.
(2) D-4'-Phosphopantothenate => (R)-4'-Phosphopantothenoyl-L-cysteine. CTP + D-4'-Phosphopantothenate + L-Cysteine <=> CMP + Diphosphate + (R)-4'-Phosphopantothenoyl-L-cysteine (R04231, EC 6.3.2.5). Catalysed by phosphopantothenoylcysteine decarboxylase / phosphopantothenate---cysteine ligase: A11Q_2263.
(3) (R)-4'-Phosphopantothenoyl-L-cysteine => Pantetheine 4'-phosphate. (R)-4'-Phosphopantothenoyl-L-cysteine <=> Pantetheine 4'-phosphate + CO2 (R03269, EC 4.1.1.36). Catalysed by phosphopantothenoylcysteine decarboxylase / phosphopantothenate---cysteine ligase: A11Q_2263.
(4) Pantetheine 4'-phosphate <=> Dephospho-CoA. ATP + Pantetheine 4'-phosphate <=> Diphosphate + Dephospho-CoA (R03035, EC 2.7.7.3). Catalysed by pantetheine-phosphate adenylyltransferase: A11Q_2075.
(5) Dephospho-CoA => CoA. ATP + Dephospho-CoA <=> ADP + CoA (R00130, EC 2.7.1.24). Catalysed by dephospho-CoA kinase: A11Q_1997.

Pantothenate biosynthesis, valine/L-aspartate => pantothenate (module M00119, partly present)
(1) L-Valine <=> 3-Methyl-2-oxobutanoic acid. L-Valine + 2-Oxoglutarate <=> 3-Methyl-2-oxobutanoic acid + L-Glutamate (R01214, EC 2.6.1.42). Catalysed by branched-chain amino acid aminotransferase: A11Q_1695.
(2) 3-Methyl-2-oxobutanoic acid => 2-Dehydropantoate. 5,10-Methylenetetrahydrofolate + 3-Methyl-2-oxobutanoic acid + H2O <=> Tetrahydrofolate + 2-Dehydropantoate (R01226, EC 2.1.2.11). Catalysed by 3-methyl-2-oxobutanoate hydroxymethyltransferase: A11Q_2261.
(3) 2-Dehydropantoate <=> (R)-Pantoate. (R)-Pantoate + NADP+ <=> 2-Dehydropantoate + NADPH + H+ (R02472, EC 1.1.1.169). Catalysed by 2-dehydropantoate 2-reductase: A11Q_2260.
(4) New starting compound: L-Aspartate => beta-Alanine. L-Aspartate <=> beta-Alanine + CO2 (R00489, EC 4.1.1.11). Catalysed by aspartate 1-decarboxylase: A11Q_2265.
(5) (R)-Pantoate + beta-Alanine => Pantothenate. ATP + (R)-Pantoate + beta-Alanine <=> AMP + Diphosphate + Pantothenate (R02473, EC 6.3.2.1). Catalysed by pantoate--beta-alanine ligase: A11Q_2262.

Further reactions
  3-Aminopropanal => beta-Alanine. 3-Aminopropanal + NAD+ + H2O <=> beta-Alanine + NADH + H+ (R00904, EC 1.2.1.3). Catalysed by aldehyde dehydrogenase (NAD+): A11Q_1299.
  Pantetheine 4'-phosphate <=> Dephospho-CoA. Dephospho-CoA + H2O <=> Pantetheine 4'-phosphate + AMP (R03036, EC 3.6.1.9). Catalysed by nucleoside triphosphate diphosphatase: A11Q_904.
  Pantetheine => Pantetheine 4'-phosphate. ATP + Pantetheine <=> ADP + Pantetheine 4'-phosphate (R02971, EC 2.7.1.33). Catalysed by type III pantothenate kinase: A11Q_2264.
  N-((R)-Pantothenoyl)-L-cysteine => (R)-4'-Phosphopantothenoyl-L-cysteine. ATP + N-((R)-Pantothenoyl)-L-cysteine <=> ADP + (R)-4'-Phosphopantothenoyl-L-cysteine (R04391, EC 2.7.1.33). Catalysed by type III pantothenate kinase: A11Q_2264.

Modules complete in this genome
  Coenzyme A biosynthesis, pantothenate => CoA (M00120)
